Organism: Glycine max
Source: MapMan bin assignment (PLAZA 5.0)

Genes assigned to this bin (5):
LOC100807192 AOS2 LOC100810890 CYP74A1 AOS1

MapMan bin: Phytohormone action > jasmonic acid > biosynthesis > allene oxidase synthase (AOS)
Identifier: 11.7.1.3
Parent bin: Phytohormone action > jasmonic acid > biosynthesis
